Organism: Drosophila melanogaster

## Transport
L-Amino acid: Extracellular Space => Cytosol; Sodium: Extracellular Space => Cytosol; transporter in Cell Membrane

Enzyme or complex: Excitatory amino acid transporter 3 (Amino acid transporter, Eaat1, UniProt O77062)